Organism: Breznakia blatticola. Proteins placed by automatic annotation (unreviewed entries).

Sub-pathway: L-histidine from 5-phospho-alpha-D-ribose 1-diphosphate
Step 1 of 9: ATP phosphoribosyltransferase (EC 2.4.2.17). Genes: hisG (EDD63_10834, A0A4R8A8L5)
  1-(5-phospho-beta-D-ribosyl)-ATP + diphosphate = 5-phospho-alpha-D-ribose 1-diphosphate + ATP [RHEA:18473]
Step 2 of 9: phosphoribosyl-ATP diphosphatase (EC 3.6.1.31). Genes: hisE (EDD63_10842, A0A4R8A5B5)
  1-(5-phospho-beta-D-ribosyl)-ATP + H2O = 1-(5-phospho-beta-D-ribosyl)-5'-AMP + diphosphate + H(+) [RHEA:22828]
Step 3 of 9: phosphoribosyl-AMP cyclohydrolase (EC 3.5.4.19); phosphoribosyl-ATP diphosphatase (EC 3.6.1.31). Genes: hisI (EDD63_10841, A0A4R8A2B6)
  1-(5-phospho-beta-D-ribosyl)-5'-AMP + H2O = 1-(5-phospho-beta-D-ribosyl)-5-[(5-phospho-beta-D-ribosylamino)methylideneamino]imidazole-4-carboxamide [RHEA:20049]
  1-(5-phospho-beta-D-ribosyl)-ATP + H2O = 1-(5-phospho-beta-D-ribosyl)-5'-AMP + diphosphate + H(+) [RHEA:22828]
Step 4 of 9: 1-(5-phosphoribosyl)-5-[(5-phosphoribosylamino)methylideneamino]imidazole-4-carboxamide isomerase (EC 5.3.1.16). Genes: hisA (EDD63_10839, A0A4R8A355)
  1-(5-phospho-beta-D-ribosyl)-5-[(5-phospho-beta-D-ribosylamino)methylideneamino]imidazole-4-carboxamide = 5-[(5-phospho-1-deoxy-D-ribulos-1-ylimino)methylamino]-1-(5-phospho-beta-D-ribosyl)imidazole-4-carboxamide [RHEA:15469]
Step 5 of 9: imidazole glycerol-phosphate synthase (EC 4.3.2.10). Genes: hisF (EDD63_10840, A0A4R8A362)
  5-[(5-phospho-1-deoxy-D-ribulos-1-ylimino)methylamino]-1-(5-phospho-beta-D-ribosyl)imidazole-4-carboxamide + L-glutamine = D-erythro-1-(imidazol-4-yl)glycerol 3-phosphate + 5-amino-1-(5-phospho-beta-D-ribosyl)imidazole-4-carboxamide + L-glutamate + H(+) [RHEA:24793]
Step 5 of 9: imidazole glycerol-phosphate synthase (EC 4.3.2.10); glutaminase (EC 3.5.1.2). Genes: hisH (EDD63_10838, A0A4V3G8X7)
  5-[(5-phospho-1-deoxy-D-ribulos-1-ylimino)methylamino]-1-(5-phospho-beta-D-ribosyl)imidazole-4-carboxamide + L-glutamine = D-erythro-1-(imidazol-4-yl)glycerol 3-phosphate + 5-amino-1-(5-phospho-beta-D-ribosyl)imidazole-4-carboxamide + L-glutamate + H(+) [RHEA:24793]
  L-glutamine + H2O = L-glutamate + NH4(+) [RHEA:15889]
Step 6 of 9: imidazoleglycerol-phosphate dehydratase (EC 4.2.1.19). Genes: hisB (EDD63_10837, A0A4R8A2C0)
  D-erythro-1-(imidazol-4-yl)glycerol 3-phosphate = 3-(imidazol-4-yl)-2-oxopropyl phosphate + H2O [RHEA:11040]
Step 8 of 9: histidinol-phosphatase (EC 3.1.3.15). Genes: EDD63_10843 (A0A4R8A2B2), EDD63_10754 (A0A4R8A354), EDD63_11137 (A0A4V3G7X6), EDD63_10960 (A0A4V3G810)
  L-histidinol phosphate + H2O = L-histidinol + phosphate [RHEA:14465]
Step 9 of 9: histidinol dehydrogenase (EC 1.1.1.23). Genes: hisD (EDD63_10835, A0A4R8A4Q9)
  L-histidinol + 2 NAD(+) + H2O = L-histidine + 2 NADH + 3 H(+) [RHEA:20641]

Not placed at a step:
Other members. Genes: hisZ (EDD63_10833, A0A4R8A2A5)

Pathway: L-histidine biosynthesis (amino-acid biosynthesis) in Breznakia blatticola.
